Organism: Brucella thiophenivorans. Proteins placed by automatic annotation (unreviewed entries).

Sub-pathway: XMP from IMP
Step 1 of 1: IMP dehydrogenase (EC 1.1.1.205). Genes: guaB (CEV31_3968, A0A256F0W7)
  IMP + NAD(+) + H2O = XMP + NADH + H(+) [RHEA:11708]

Pathway: XMP biosynthesis via de novo pathway (purine metabolism) in Brucella thiophenivorans.
